Pathway: Biosynthesis of various plant secondary metabolites - Acinetobacter seifertii
KEGG pathway asei00999
Organism: Acinetobacter seifertii (Prokaryotes > Bacteria > other Gammaproteobacteria > Acinetobacter)
Projected from a reference pathway through KEGG orthologs, so not all of it need apply to this organism.
Class: Metabolism > Biosynthesis of other secondary metabolites

Reactions
L-Methionine => S-Adenosyl-L-methionine. Orthophosphate + Diphosphate + S-Adenosyl-L-methionine <=> ATP + L-Methionine + H2O (R00177, EC 2.5.1.6). Catalysed by S-adenosylmethionine synthetase: I8T81_10950.
3-Dehydroshikimate => 3,5-Dehydroshikimate. 3-Dehydroshikimate + NADP+ <=> 3,5-Dehydroshikimate + NADPH + H+ (R12885, EC 1.1.1.25). Catalysed by shikimate dehydrogenase: aroE (I8T81_02095).
